One subsystem of EMBL GEMs Myroides guanonis DSM 26542, a genome-scale metabolic model of Myroides guanonis DSM 26542: 3 reactions and 2 genes.
The model file names no subsystems; reactions are grouped by the subsystem or pathway that their identifiers have in BiGG, VMH, KEGG or MetaCyc, so a group may be only a fragment of its pathway.

1. FMN reductase  NADPH dependent
   FMN + H+ + NADPH => NADP+ + Flavin mononucleotide reduced  (cytosol)
   Genes: WP_090678347.1

2. Menauinol oxidase  72 protons
   4 H+ [cytosol] + 0.5 O2 [cytosol] + Menaquinol 7 [cytosol] => H2O [cytosol] + 4 H+ [extracellular space] + Menaquinone 7 [cytosol]

3. NADH dehydrogenase  Menaquinone 7  no proton
   H+ + NADH + Menaquinone 7 => NAD+ + Menaquinol 7  (cytosol)
   Genes: WP_090677779.1

Genes: WP_090678347.1, WP_090677779.1

Subsystem: Membrane bioenergetics